Sulfur metabolism in Vibrio shilonii AK1
Subsystem of AGORA2 Vibrio shilonii AK1, a genome-scale metabolic model of Vibrio shilonii AK1, version 2.01. It holds 5 reactions and 7 genes.

1. Sulfate adenyltransferase, EC 2.7.7.4
   ATP + GTP + H2O + sulfate → 5-adenylyl sulfate(2-) + GDP + phosphate + Diphosphate  (cytosol)
   Genes: Vibrio_shilonii_AK1__.RAST.CDS.1934 and Vibrio_shilonii_AK1__.RAST.CDS.1933

2. sulfite reductase (NADPH2), EC 1.8.2.2
   3 H2O + Hydrogen sulfide + 3 NADP+ ⇌ 5 H+ + 3 NADPH + Sulfite  (cytosol)
   Genes: Vibrio_shilonii_AK1__.RAST.CDS.1996 and Vibrio_shilonii_AK1__.RAST.CDS.1995

3. Thiosulfate Sulfurtransferase, EC 2.8.1.1
   hydrogen cyanide + thiosulfate(2-) ⇌ H+ + Sulfite + thiocyanate  (cytosol)
   Genes: Vibrio_shilonii_AK1__.RAST.CDS.787

4. AMP,sulfite:thioredoxin-disulfide oxidoreductase(adenosine-5-phosphosulfate-forming), EC 1.8.4.10
   H2O + Phosphoadenosine phosphosulfate + Reduced thioredoxin → AMP + 2 H+ + phosphate + Sulfite + Oxidized thioredoxin  (cytosol)
   Genes: unknown gene and Vibrio_shilonii_AK1__.RAST.CDS.1994

5. Thioredoxin reductase (EC 1.8.1.9)
   H+ + NADPH + Oxidized thioredoxin ⇌ NADP+ + Reduced thioredoxin  (cytosol)
   Genes: Vibrio_shilonii_AK1__.RAST.CDS.3714

Genes: Vibrio_shilonii_AK1__.RAST.CDS.1994, Vibrio_shilonii_AK1__.RAST.CDS.1934, Vibrio_shilonii_AK1__.RAST.CDS.1933, Vibrio_shilonii_AK1__.RAST.CDS.1996, Vibrio_shilonii_AK1__.RAST.CDS.1995, Vibrio_shilonii_AK1__.RAST.CDS.787, Vibrio_shilonii_AK1__.RAST.CDS.3714